Glutathione metabolism in Pseudomonas alkylphenolica

Class: Sulfur metabolism. Proteins placed by automatic annotation (unreviewed entries).

Member: gamma-glutamyltransferase (EC 2.3.2.2); glutathione gamma-glutamate hydrolase (EC 3.4.19.13). Genes: ggt (GPJ81_22920, A0A6I6GXW4)
  an N-terminal (5-L-glutamyl)-[peptide] + an alpha-amino acid = 5-L-glutamyl amino acid + an N-terminal L-alpha-aminoacyl-[peptide] [RHEA:23904]
  glutathione + H2O = L-cysteinylglycine + L-glutamate [RHEA:28807]
  an S-substituted glutathione + H2O = an S-substituted L-cysteinylglycine + L-glutamate [RHEA:59468]
Member: glutathione gamma-glutamate hydrolase (EC 3.4.19.13); gamma-glutamyltransferase (EC 2.3.2.2). Genes: ggt (GPJ81_24835, A0A6I6HI75)
  glutathione + H2O = L-cysteinylglycine + L-glutamate [RHEA:28807]
  an S-substituted glutathione + H2O = an S-substituted L-cysteinylglycine + L-glutamate [RHEA:59468]
  an N-terminal (5-L-glutamyl)-[peptide] + an alpha-amino acid = 5-L-glutamyl amino acid + an N-terminal L-alpha-aminoacyl-[peptide] [RHEA:23904]
